One subsystem of AGORA2 Clostridium hiranonis TO 931 DSM 13275, a genome-scale metabolic model of Clostridium hiranonis TO 931 DSM 13275, version 2.01: 27 reactions and 19 genes.

1. N-acetylmuramoyl-L-alanine amidase, EC 3.5.1.28
   N-Acetyl-D-muramoyl-L-alanine + H2O => N-Acetyl-D-muramoate + L-alanine  (cytosol)
   Genes: 500633.7.peg.1245 or 500633.7.peg.1975 or 500633.7.peg.572

2. UDP-N-acetylmuramoyl-L-alanine synthetase, EC 6.3.2.8
   L-alanine + ATP + UDP-N-acetylmuramate => ADP + H+ + phosphate + UDP-N-acetylmuramoyl-L-alanine  (cytosol)
   Genes: 500633.7.peg.2110

3. UDP-N-acetylmuramoyl-L-alanyl-D-glutamate synthetase, EC 6.3.2.9
   ATP + D-Glutamate + UDP-N-acetylmuramoyl-L-alanine => ADP + H+ + phosphate + UDP-N-acetylmuramoyl-L-alanyl-D-glutamate  (cytosol)
   Genes: 500633.7.peg.813

4. UDP-N-acetylmuramoyl-L-alanyl-D-glutamyl-meso-2,6-diaminopimelate synthetase, EC 6.3.2.13
   meso-2,6-Diaminoheptanedioate + ATP + UDP-N-acetylmuramoyl-L-alanyl-D-glutamate => ADP + H+ + phosphate + UDP-N-acetylmuramoyl-L-alanyl-D-gamma-glutamyl-meso-2,6-diaminopimelate  (cytosol)
   Genes: 500633.7.peg.784

5. UDP-N-acetylmuramoyl-L-alanyl-D-glutamyl-meso-2,6-diaminopimeloyl-D-alanyl-D-alanine synthetase, EC 6.3.2.15
   D-Alanyl-D-alanine + ATP + UDP-N-acetylmuramoyl-L-alanyl-D-gamma-glutamyl-meso-2,6-diaminopimelate => ADP + H+ + phosphate + UDP-N-acetylmuramoyl-L-alanyl-D-glutamyl-meso-2,6-diaminopimeloyl-D-alanyl-D-alanine  (cytosol)
   Genes: 500633.7.peg.811

6. phospho-N-acetylmuramoyl-pentapeptide-transferase (meso-2,6-diaminopimelate), EC 2.7.8.13
   Undecaprenyl phosphate + UDP-N-acetylmuramoyl-L-alanyl-D-glutamyl-meso-2,6-diaminopimeloyl-D-alanyl-D-alanine => Undecaprenyl-diphospho-N-acetylmuramoyl-L-alanyl-D-glutamyl-meso-2,6-diaminopimeloyl-D-alanyl-D-alanine + UMP  (cytosol)
   Genes: 500633.7.peg.812

7. UDP-N-acetylglucosamine-N-acetylmuramyl-(pentapeptide)pyrophosphoryl-undecaprenol N-acetylglucosamine transferase, EC 2.4.1.227
   UDP-N-acetyl-alpha-D-glucosamine(2-) + Undecaprenyl-diphospho-N-acetylmuramoyl-L-alanyl-D-glutamyl-meso-2,6-diaminopimeloyl-D-alanyl-D-alanine => H+ + Undecaprenyl-diphospho-N-acetylmuramoyl-(N-acetylglucosamine)-L-ala-D-glu-meso-2,6-diaminopimeloyl-D-ala-D-ala + UDP  (cytosol)
   Genes: 500633.7.peg.814

8. Peptidoglycan subunit synthesis
   Peptidoglycan polymer (n-1 subunits) + H+ + Undecaprenyl-diphospho-N-acetylmuramoyl-(N-acetylglucosamine)-L-ala-D-glu-meso-2,6-diaminopimeloyl-D-ala-D-ala => Peptidoglycan polymer (n subunits) + CO2 + Undecaprenyl diphosphate  (cytosol)
   Genes: 500633.7.peg.1696 or 500633.7.peg.307

9. undecaprenyl-diphosphatase, EC 3.6.1.27
   H2O + Undecaprenyl diphosphate => H+ + phosphate + Undecaprenyl phosphate  (cytosol)
   Genes: 500633.7.peg.994

10. UDP-N-acetylglucosamine:undecaprenylphosphate N-acetylglucosamine -1-phosphate transferase, EC 2.7.8.33
   UDP-N-acetyl-alpha-D-glucosamine(2-) + Undecaprenyl phosphate => UMP + Undecaprenyl diphospho N-acetyl-glucosamine  (cytosol)

11. Minor teichoic acid synthesis (n=30)
   H2O + 30 UDP-N-acetyl-D-galactosamine(2-) + 30 UDPglucose <=> minor teichoic acid (acetylgalactosamine glucose phosphate, n=30) + 30 UDP + 30 UMP  (cytosol)

12. teichuronic acid n=45 unlinked GalNAc-GlcA repeated
   45 UDP-N-acetyl-D-galactosamine(2-) + 45 UDP-D-glucuronate <=> 45 H+ + teichuronic acid (GlcA + GalNac, 45 repeating unit) + 45 UDP + 45 UMP  (cytosol)
   Genes: 500633.7.peg.730 and 500633.7.peg.732

13. phospho-N-acetylmuramoyl-pentapeptide-transferase (gamma-glutamate), EC 2.7.8.13
   UDP-N-acetylmuramoyl-L-alanyl-gamma-D-glutamyl-L-lysyl-D-alanyl-D-alanine + Undecaprenyl phosphate => Undecaprenyl-diphospho-N-acetylmuramoyl-L-alanyl-gamma-D-glutamyl-L-lysyl-D-alanyl-D-alanine + UMP  (cytosol)
   Genes: 500633.7.peg.812

14. UDP-N-acetylglucosamine-N-acetylmuramyl-(pentapeptide)pyrophosphoryl-undecaprenol N-acetylglucosamine transferase, EC 2.4.1.227
   Undecaprenyl-diphospho-N-acetylmuramoyl-L-alanyl-gamma-D-glutamyl-L-lysyl-D-alanyl-D-alanine + UDP-N-acetyl-alpha-D-glucosamine(2-) => H+ + Undecaprenyl-diphospho-N-acetylmuramoyl-(N-acetylglucosamine)-L-alanyl-gamma-D-glutamyl-L-lysyl-D-alanyl-D-alanine + UDP  (cytosol)
   Genes: 500633.7.peg.814

15. Teichoic acid D-alanine substituted export
   Peptidoglycan polymer (n-1 subunits) + Prenol-45n teichoic acid-alanine substituted <=> glycerol teichoic acid (n=45), linked, D-ala substituted + Undecaprenyl phosphate  (cytosol)

16. Teichoic acid glucose substituted export
   Peptidoglycan polymer (n-1 subunits) + Prenol-45n teichoic acid-glucose substituted <=> glycerol teichoic acid (n=45), linked, glucose substituted + Undecaprenyl phosphate  (cytosol)

17. Teichoic acid unsubstituted export
   Peptidoglycan polymer (n-1 subunits) + Prenol-45n teichoic acid <=> glycerol teichoic acid (n=45), linked, unsubstituted + Undecaprenyl phosphate  (cytosol)

18. CDP-glycerol polyglycerophosphate glycerophosphotransferase
   N-Acetyl-beta-D-mannosaminyl-1,4-N-acetyl-D- glucosaminyldiphosphoundecaprenol + 45 CDPglycerol <=> 45 CMP + 45 H+ + Prenol-45n teichoic acid  (cytosol)

19. D-alanine-polyphosphoribitol ligase
   45 D-alanine + 45 ATP + Prenol-45n teichoic acid => 45 AMP + 45 H2O + 45 Diphosphate + Prenol-45n teichoic acid-alanine substituted  (cytosol)

20. Polyglycerol-phosphate alpha-glucosyltransferase
   Prenol-45n teichoic acid + 45 UDPglucose <=> 45 H+ + Prenol-45n teichoic acid-glucose substituted + 45 UDP  (cytosol)

21. glucosamine-1-phosphate N-acetyltransferase, EC 2.3.1.157
   Acetyl-CoA + D-Glucosamine 1-phosphate => N-Acetyl-D-glucosamine 1-phosphate + CoA + H+  (cytosol)
   Genes: 500633.7.2112_5_4.peg

22. Hexadecanoyl(palmitoyl)-glycerol-3-phosphate O-acyltransferase
   Glycerol 3-phosphate + fa6coa,Iso-C16:0 CoA Isohexadecanoyl-CoA <=> 1-hexadecanoyl-sn-glycerol 3-phosphate + CoA  (cytosol)
   Genes: 500633.7.peg.822 and 500633.7.peg.894

23. phosphoglucosamine mutase, EC 5.4.2.10
   D-Glucosamine 1-phosphate <=> D-Glucosamine 6-phosphate  (cytosol)
   Genes: 500633.7.10_3.peg

24. Stearoyl-glycerol-3-phosphate O-acyltransferase
   Glycerol 3-phosphate + Stearoyl-CoA (n-C18:0CoA) => 1-octadecanoyl-sn-glycerol 3-phosphate + CoA  (cytosol)
   Genes: 500633.7.peg.822 and 500633.7.peg.894

25. Tetradecanoyl-CoA(myristoyl)-glycerol-3-phosphate O-acyltransferase
   Glycerol 3-phosphate + Tetradecanoyl-CoA (n-C14:0CoA) <=> 1-tetradecanoyl-sn-glycerol 3-phosphate + CoA  (cytosol)
   Genes: 500633.7.peg.822 and 500633.7.peg.894

26. UDP-N-acetylenolpyruvoylglucosamine reductase, EC 1.1.1.158
   H+ + NADPH + UDP-N-acetyl-3-O-(1-carboxyvinyl)-D-glucosamine => NADP+ + UDP-N-acetylmuramate  (cytosol)
   Genes: 500633.7.peg.629

27. Undecaprenyl diphosphate synthase, EC 2.5.1.31
   Farnesyl diphosphate + 8 Isopentenyl diphosphate => 8 Diphosphate + Undecaprenyl diphosphate  (cytosol)

Genes: 500633.7.peg.1245, 500633.7.peg.1975, 500633.7.peg.572, 500633.7.2112_5_4.peg, 500633.7.peg.822, 500633.7.peg.894, 500633.7.peg.812, 500633.7.peg.1696, 500633.7.peg.307, 500633.7.10_3.peg, 500633.7.peg.730, 500633.7.peg.732, 500633.7.peg.784, 500633.7.peg.814, 500633.7.peg.813, 500633.7.peg.2110, 500633.7.peg.629, 500633.7.peg.994, 500633.7.peg.811

Subsystem: Cell wall biosynthesis